A KEGG organism pathway
Organism: Anabaenopsis elenkinii (Prokaryotes > Bacteria > Cyanobacteriota > Anabaenopsis)
The steps and any description are KEGG's general ones. This genome's genes are matched to them by orthology.

## Reaction sequence 1
1) D-Fructose 6-phosphate <=> D-Mannose 6-phosphate. D-Mannose 6-phosphate <=> D-Fructose 6-phosphate (R00772, EC 5.3.1.8). Catalysed by mannose-6-phosphate isomerase: IM676_08450.
2) D-Mannose 6-phosphate <=> D-Mannose 1-phosphate (R01818, EC 5.4.2.8). Catalysed by mannose-1-phosphate guanylyltransferase / phosphomannomutase: IM676_09500.
3) D-Mannose 1-phosphate => GDP-mannose. GTP + D-Mannose 1-phosphate <=> Diphosphate + GDP-mannose (R00885, EC 2.7.7.13). Catalysed by mannose-1-phosphate guanylyltransferase: IM676_04150; mannose-1-phosphate guanylyltransferase / phosphomannomutase: IM676_09500.

## Reaction sequence 2
1) GDP-mannose => GDP-4-dehydro-6-deoxy-D-mannose. GDP-mannose <=> GDP-4-dehydro-6-deoxy-D-mannose + H2O (R00888, EC 4.2.1.47). Catalysed by GDPmannose 4,6-dehydratase: IM676_01315, gmd (IM676_11595).
2) GDP-4-dehydro-6-deoxy-D-mannose => GDP-L-fucose. GDP-L-fucose + NADP+ <=> GDP-4-dehydro-6-deoxy-D-mannose + NADPH + H+ (R05692, EC 1.1.1.271). Catalysed by GDP-L-fucose synthase: IM676_11600.

## Further reactions
- D-Fructose => D-Fructose 6-phosphate. ATP + D-Fructose <=> ADP + D-Fructose 6-phosphate (R00760, EC 2.7.1.4). Catalysed by fructokinase: IM676_17680.
- D-Fructose 6-phosphate => D-Fructose 1,6-bisphosphate. ATP + D-Fructose 6-phosphate <=> ADP + D-Fructose 1,6-bisphosphate (R00756, EC 2.7.1.11). Catalysed by ATP-dependent phosphofructokinase / diphosphate-dependent phosphofructokinase: IM676_12405.
- D-Fructose 1,6-bisphosphate => D-Fructose 6-phosphate. D-Fructose 1,6-bisphosphate + H2O <=> D-Fructose 6-phosphate + Orthophosphate (R00762, EC 3.1.3.11). Catalysed by fructose-1,6-bisphosphatase I: fbp (IM676_16415); fructose-1,6-bisphosphatase II / sedoheptulose-1,7-bisphosphatase: glpX (IM676_00820).
- D-Fructose 6-phosphate <=> D-Fructose 1,6-bisphosphate. Diphosphate + D-Fructose 6-phosphate <=> Orthophosphate + D-Fructose 1,6-bisphosphate (R00764, EC 2.7.1.90). Catalysed by ATP-dependent phosphofructokinase / diphosphate-dependent phosphofructokinase: IM676_12405.
- D-Fructose 1,6-bisphosphate <=> D-Glyceraldehyde 3-phosphate. D-Fructose 1,6-bisphosphate <=> Glycerone phosphate + D-Glyceraldehyde 3-phosphate (R01068, EC 4.1.2.13). Catalysed by fructose-bisphosphate aldolase, class II: fba (IM676_11135).
- D-Glyceraldehyde 3-phosphate <=> Glycerone phosphate (R01015, EC 5.3.1.1). Catalysed by triosephosphate isomerase (TIM): IM676_00520.
- D-Fructose 1-phosphate <=> Glycerone phosphate + D-Glyceraldehyde (R02568, EC 4.1.2.13). Catalysed by fructose-bisphosphate aldolase, class II: fba.
- D-Sorbitol <=> D-Fructose. D-Sorbitol + NAD+ <=> D-Fructose + NADH + H+ (R00875, EC 1.1.1.14). Catalysed by L-iditol 2-dehydrogenase: IM676_07895, IM676_14135.

Name of this pathway: Fructose and mannose metabolism - Anabaenopsis elenkinii
KEGG pathway aee00051
Class: Metabolism > Carbohydrate metabolism

## Modules complete in this genome
- GDP-L-Fuc biosynthesis, GDP-Man => GDP-L-Fuc (M01016)
- GDP-Man biosynthesis, Fru-6P => GDP-Man (M01000)
